C21-steroid hormone metabolism in Malurus elegans

Class: Lipid metabolism. Proteins placed by automatic annotation (unreviewed entries).

Member: cholesterol monooxygenase (side-chain-cleaving) (EC 1.14.15.6). Genes: Cyp11a1 (MALELE_R01374, A0A7K6GAZ9)
  6 reduced [adrenodoxin] + cholesterol + 3 O2 + 6 H(+) = 4-methylpentanal + pregnenolone + 6 oxidized [adrenodoxin] + 4 H2O [RHEA:35739]
